# Photosynthesis > photorespiration > hydroxypyruvate reductase activities

Organism: Oryza sativa ssp. indica
Source: MapMan bin assignment (PLAZA 5.0)

Photosynthesis > photorespiration > hydroxypyruvate reductase activities > peroxisomal hydroxypyruvate reductase (HPR1) (1):
- OsR498G0202802000.01

Photosynthesis > photorespiration > hydroxypyruvate reductase activities > non-peroxisomal hydroxypyruvate reductase (HPR) (4):
- OsR498G0100471600.01
- OsR498G0407430900.01
- OsR498G0407434400.01
- OsR498G0407434500.01

Identifier: 1.3.6
Parent bin: Photosynthesis > photorespiration
Child terms with annotated genes: Photosynthesis > photorespiration > hydroxypyruvate reductase activities > peroxisomal hydroxypyruvate reductase (HPR1) (1); Photosynthesis > photorespiration > hydroxypyruvate reductase activities > non-peroxisomal hydroxypyruvate reductase (HPR) (4)
